Phosphate and sulfur in Actinopolyspora halophila DSM 43834
Subsystem of EMBL GEMs Actinopolyspora halophila DSM 43834, a genome-scale metabolic model of Actinopolyspora halophila DSM 43834. It holds 3 reactions and 1 gene.
The model file names no subsystems; reactions are grouped by the subsystem or pathway that their identifiers have in BiGG, VMH, KEGG or MetaCyc, so a group may be only a fragment of its pathway.

- Methanesulfonate + O2 + Flavin mononucleotide reduced → Formaldehyde + FMN + H+ + H2O + Sulfite in the cytosol. FmnRD dependent monooxygenase  methanesulfonate, encoded by WP_017973892.1.
- O2 + Flavin mononucleotide reduced + Hexanesulfonate → FMN + H+ + H2O + Sulfite + Hexanal in the cytosol. FMN dependent monooxygenase  hexanesulfonate, encoded by WP_017973892.1.
- O2 + Taurine + Flavin mononucleotide reduced → FMN + H+ + H2O + Sulfite + Aminoacetaldehyde in the cytosol. FMN dependent monooxygenase  taurine, encoded by WP_017973892.1.